L-lysine biosynthesis via DAP pathway in Ureibacillus terrenus

Class: Amino-acid biosynthesis. Proteins placed by automatic annotation (unreviewed entries).

Sub-pathway: (S)-tetrahydrodipicolinate from L-aspartate
Step 1 of 4: aspartate kinase (EC 2.7.2.4). Genes: FKZ59_08985 (A0A540V1P0), FKZ59_03160 (A0A540V4R6)
  L-aspartate + ATP = 4-phospho-L-aspartate + ADP [RHEA:23776]
Step 2 of 4: aspartate-semialdehyde dehydrogenase (EC 1.2.1.11). Genes: asd (FKZ59_04850, A0A540V681)
  L-aspartate 4-semialdehyde + phosphate + NADP(+) = 4-phospho-L-aspartate + NADPH + H(+) [RHEA:24284]
Step 3 of 4: 4-hydroxy-tetrahydrodipicolinate synthase (EC 4.3.3.7). Genes: dapA (FKZ59_06160, A0A540V399), dapA (FKZ59_04855, A0A540V4L0)
  L-aspartate 4-semialdehyde + pyruvate = (2S,4S)-4-hydroxy-2,3,4,5-tetrahydrodipicolinate + H2O + H(+) [RHEA:34171]
Step 4 of 4: 4-hydroxy-tetrahydrodipicolinate reductase (EC 1.17.1.8). Genes: dapB (FKZ59_01230, A0A540V6G8)
  (S)-2,3,4,5-tetrahydrodipicolinate + NAD(+) + H2O = (2S,4S)-4-hydroxy-2,3,4,5-tetrahydrodipicolinate + NADH + H(+) [RHEA:35323]
  (S)-2,3,4,5-tetrahydrodipicolinate + NADP(+) + H2O = (2S,4S)-4-hydroxy-2,3,4,5-tetrahydrodipicolinate + NADPH + H(+) [RHEA:35331]

Sub-pathway: DL-2,6-diaminopimelate from (S)-tetrahydrodipicolinate
Step 1 of 1: diaminopimelate dehydrogenase (EC 1.4.1.16). Genes: FKZ59_13685 (A0A540UVL2)
  meso-2,6-diaminopimelate + NADP(+) + H2O = (S)-2-amino-6-oxoheptanedioate + NH4(+) + NADPH + H(+) [RHEA:13561]

Sub-pathway: DL-2,6-diaminopimelate from LL-2,6-diaminopimelate
Step 1 of 1: diaminopimelate epimerase (EC 5.1.1.7). Genes: dapF (FKZ59_03790, A0A540V518)
  (2S,6S)-2,6-diaminopimelate = meso-2,6-diaminopimelate [RHEA:15393]

Sub-pathway: L-lysine from DL-2,6-diaminopimelate
Step 1 of 1: diaminopimelate decarboxylase (EC 4.1.1.20). Genes: lysA (FKZ59_01540, A0A540V6N3)
  meso-2,6-diaminopimelate + H(+) = L-lysine + CO2 [RHEA:15101]
